Organism: Oryza sativa Japonica Group
Source: MapMan bin assignment (MapMan store resource 541)

Genes assigned to this bin (1):
- LOC4346649 (chlorophyll a-b binding protein 7, chloroplastic)

MapMan bin: Photosynthesis > photophosphorylation > photosystem II > LHC-II complex > component LHCq
Identifier: 1.1.1.1.5
Parent bin: Photosynthesis > photophosphorylation > photosystem II > LHC-II complex
